Organism: Neisseria elongata subsp. glycolytica ATCC 29315
Category: Metabolite Pathway / Metabolic
Propagated by homology from SMP0290493

Summary:
The salAR operon in Acinetobacter sp. strain ADP1 is a sophisticated regulatory unit that plays a crucial role in the catabolism of salicylate, a compound that can originate from sources such as ethyl salicylate. When the concentration of salicylate in the environment reaches a high level, it acts as an inducer for the regulatory protein SalR. Upon its activation, SalR binds to the promoter region of the salAR operon, initiating the transcription of its genes. This process primarily enhances the expression of salA, which encodes salicylate hydroxylase. This enzyme catalyzes the conversion of salicylate into catechol, an important metabolic intermediate. Once produced, catechol is further processed by the catBCIJFD operon, which is integral to the subsequent degradation pathway. This operon facilitates the transformation of catechol into 3-Oxoadipate , which is then broken down into succinate. Succinate is a pivotal component that enters the tricarboxylic acid (TCA) cycle, thereby contributing to the organism’s energy production. Through this metabolic route, Acinetobacter sp. strain ADP1 not only efficiently utilizes salicylate and its derivatives as carbon sources but also integrates the breakdown products into its broader energy-generating pathways. This seamless transition from salicylate to catechol and subsequently to succinate underscores the intricacy and efficiency of metabolic regulation in responses to environmental cues, illustrating the organism's ability to adapt to diverse substrates and optimize its energy yield.

Proteins:
Transcriptional regulator; DNA-directed RNA polymerase; DNA-directed RNA polymerase subunit alpha; DNA-directed RNA polymerase subunit omega; Oxidoreductase; RpoA

Genes in the diagram:
NELON_09930, NEIELOOT_00211, rpoB, rpoA, rpoZ, NEIELOOT_01802

Compounds and other labels in the diagram:
Catechol; NAD; NADH; Oxygen; Promoter; Salicylic acid; transcriptional regulator; Water

Pathway: Catabolism of salicylate esters (SalAR Operon activation) (SMP0646768)